Fatty Acid Oxidation (Palmitate) (SMP0646087)

Organism: Enterobacter cloacae subsp. cloacae ATCC 13047
Category: Metabolite Pathway / Metabolic
Propagated by homology from SMP0001039

Compounds and other labels in the diagram:
(2E)-Hexadecenoyl-CoA; 3-Hydroxyhexadecanoyl-CoA; 3-Oxohexadecanoyl-CoA; Acetyl-CoA; Adenosine monophosphate; Adenosine triphosphate; an oxidized electron-transfer flavoprotein ; Coenzyme A; Fatty acid; Hydrogen Ion; NAD; NADH; Palmitic acid; Reduced electron-transfer flavoprotein; Tetradecanoyl-CoA ; Water

Summary:
Fatty acid oxidation is also known as beta-oxidation. Fatty acids are an important energy source because they are anhydrous and can be reduced. Fatty acids are good sources of energy as they yield more energy than carbohydrates. The fatty acid oxidation pathway degrades fatty acids into acetyl-CoA under anaerobic and aerobic conditions. Enzymes of this pathway can process short and long chain fatty acids. The first step in the pathway is the conversion of acyl-CoA to enoyl-CoA. The pathway continues in a cycle, each turn removing two carbon atoms from the input acyl-CoA to produce acetyl-CoA. Each turn also produces NADH.